# Protein homeostasis > ubiquitin-proteasome system > 26S proteasome > 19S regulatory particle > non-ATPase components > regulatory component RPN13

Organism: Secale cereale
Source: MapMan bin assignment (PLAZA 5.0)

Genes assigned to this bin (1):
- GWHGASIY003421

Identifier: 19.2.5.2.2.12
Parent bin: Protein homeostasis > ubiquitin-proteasome system > 26S proteasome > 19S regulatory particle > non-ATPase components
